Lysine biosynthesis - Dokdonella aquatica MW10
KEGG pathway daqt00300
Organism: Dokdonella aquatica MW10 (Prokaryotes > Bacteria > other Gammaproteobacteria > Lysobacterales)
Derived from the reference map by orthology, which does not show that the pathway is active here.
Only part of this genome's gene assignments is listed here.
Class: Metabolism > Amino acid metabolism

Reactions:
* 2,3,4,5-Tetrahydrodipicolinate => N-Succinyl-2-L-amino-6-oxoheptanedioate. Succinyl-CoA + 2,3,4,5-Tetrahydrodipicolinate + H2O <=> CoA + N-Succinyl-2-L-amino-6-oxoheptanedioate (R04365, EC 2.3.1.117). Catalysed by 2,3,4,5-tetrahydropyridine-2,6-dicarboxylate N-succinyltransferase: dapD (ACQQ2N_00660).
